Heme O biosynthesis in Blastococcus aggregatus

Class: Porphyrin-containing compound metabolism. Proteins placed by automatic annotation (unreviewed entries).

Sub-pathway: heme O from protoheme
Step 1 of 1: heme o synthase (EC 2.5.1.141). Genes: ctaB (SAMN05660748_2630, A0A285VA24)
  heme b + (2E,6E)-farnesyl diphosphate + H2O = Fe(II)-heme o + diphosphate [RHEA:28070]
